Pathway: Folate biosynthesis - Xanthomonas phaseoli
KEGG pathway xph00790
Organism: Xanthomonas phaseoli (Prokaryotes > Bacteria > other Gammaproteobacteria > Xanthomonas)
The steps and any description are KEGG's general ones. This genome's genes are matched to them by orthology.
Class: Metabolism > Metabolism of cofactors and vitamins

Tetrahydrofolate biosynthesis, GTP => THF (module M00126, complete in this genome)
(1) GTP => Formamidopyrimidine nucleoside triphosphate. GTP + H2O <=> Formamidopyrimidine nucleoside triphosphate (R00428, EC 3.5.4.16). Catalysed by GTP cyclohydrolase IA: folE (XppCFBP6546_12650); GTP cyclohydrolase IB: XppCFBP6546P_19215 (XppCFBP6546_19215).
(2) Formamidopyrimidine nucleoside triphosphate => 2,5-Diaminopyrimidine nucleoside triphosphate. Formamidopyrimidine nucleoside triphosphate + H2O <=> 2,5-Diaminopyrimidine nucleoside triphosphate + Formate (R05046, EC 3.5.4.16). Catalysed by GTP cyclohydrolase IA: folE; GTP cyclohydrolase IB: XppCFBP6546P_19215.
(3) 2,5-Diaminopyrimidine nucleoside triphosphate <=> 2,5-Diamino-6-(5'-triphosphoryl-3',4'-trihydroxy-2'-oxopentyl)-amino-4-oxopyrimidine (R05048, EC 3.5.4.16). Catalysed by GTP cyclohydrolase IA: folE; GTP cyclohydrolase IB: XppCFBP6546P_19215.
(4) 2,5-Diamino-6-(5'-triphosphoryl-3',4'-trihydroxy-2'-oxopentyl)-amino-4-oxopyrimidine => 7,8-Dihydroneopterin 3'-triphosphate. 7,8-Dihydroneopterin 3'-triphosphate + H2O <=> 2,5-Diamino-6-(5'-triphosphoryl-3',4'-trihydroxy-2'-oxopentyl)-amino-4-oxopyrimidine (R04639, EC 3.5.4.16). Catalysed by GTP cyclohydrolase IA: folE; GTP cyclohydrolase IB: XppCFBP6546P_19215.
(5) 7,8-Dihydroneopterin 3'-triphosphate => Dihydroneopterin phosphate. Reaction R04638. No gene is listed for this step.
(6) Dihydroneopterin phosphate => 7,8-Dihydroneopterin. Reaction R04621. No gene is listed for this step.
- Alternative to steps 5-6: 7,8-Dihydroneopterin 3'-triphosphate => 7,8-Dihydroneopterin. 7,8-Dihydroneopterin 3'-triphosphate + 3 H2O <=> 7,8-Dihydroneopterin + 3 Orthophosphate (R04620, EC 3.1.3.1). Catalysed by alkaline phosphatase: XppCFBP6546P_22085 (XppCFBP6546_22085); alkaline phosphatase D: XppCFBP6546P_13550 (XppCFBP6546_13550), XppCFBP6546P_13555 (XppCFBP6546_13555).
(7) 7,8-Dihydroneopterin => 6-(Hydroxymethyl)-7,8-dihydropterin. 7,8-Dihydroneopterin <=> Glycolaldehyde + 6-(Hydroxymethyl)-7,8-dihydropterin (R03504, EC 4.1.2.25). Catalysed by 7,8-dihydroneopterin aldolase/epimerase/oxygenase: folB (XppCFBP6546_15045).
(8) 6-(Hydroxymethyl)-7,8-dihydropterin => 6-Hydroxymethyl-7,8-dihydropterin diphosphate. ATP + 6-(Hydroxymethyl)-7,8-dihydropterin <=> AMP + 6-Hydroxymethyl-7,8-dihydropterin diphosphate (R03503, EC 2.7.6.3). Catalysed by 2-amino-4-hydroxy-6-hydroxymethyldihydropteridine diphosphokinase: folK (XppCFBP6546_08145), folK (XppCFBP6546_19235).
(9) From the product of step 7: 6-(Hydroxymethyl)-7,8-dihydropterin => Dihydropteroate. 6-(Hydroxymethyl)-7,8-dihydropterin + 4-Aminobenzoate <=> Dihydropteroate + H2O (R03066, EC 2.5.1.15). Catalysed by dihydropteroate synthase: folP (XppCFBP6546_18950).
(10) From the product of step 8: 6-Hydroxymethyl-7,8-dihydropterin diphosphate => Dihydropteroate. 6-Hydroxymethyl-7,8-dihydropterin diphosphate + 4-Aminobenzoate <=> Diphosphate + Dihydropteroate (R03067, EC 2.5.1.15). Catalysed by dihydropteroate synthase: folP.
(11) Dihydropteroate => Dihydrofolate. ATP + Dihydropteroate + L-Glutamate <=> ADP + Orthophosphate + Dihydrofolate (R02237, EC 6.3.2.12, 6.3.2.17). Catalysed by dihydrofolate synthase / folylpolyglutamate synthase: folC (XppCFBP6546_06325).
(12) Dihydrofolate <=> Tetrahydrofolate. Tetrahydrofolate + NAD+ <=> Dihydrofolate + NADH + H+ (R00936, EC 1.5.1.3). Catalysed by dihydrofolate reductase: XppCFBP6546P_07215 (XppCFBP6546_07215). Alternatively: Tetrahydrofolate + NADP+ <=> Dihydrofolate + NADPH + H+ (R00939, EC 1.5.1.3). Catalysed by dihydrofolate reductase: XppCFBP6546P_07215.

PreQ1 biosynthesis, GTP => 7-Aminomethyl-7-deazaguanine (module M00988, complete in this genome)
(1) GTP => Formamidopyrimidine nucleoside triphosphate. Reaction R00428 (folE, XppCFBP6546P_19215), as in step 1 of module M00126.
(2) Formamidopyrimidine nucleoside triphosphate => 2,5-Diaminopyrimidine nucleoside triphosphate. Reaction R05046 (folE, XppCFBP6546P_19215), as in step 2 of module M00126.
(3) 2,5-Diaminopyrimidine nucleoside triphosphate => 2,5-Diamino-6-(5'-triphosphoryl-3',4'-trihydroxy-2'-oxopentyl)-amino-4-oxopyrimidine. Reaction R05048 (folE, XppCFBP6546P_19215), as in step 3 of module M00126.
(4) 2,5-Diamino-6-(5'-triphosphoryl-3',4'-trihydroxy-2'-oxopentyl)-amino-4-oxopyrimidine => 7,8-Dihydroneopterin 3'-triphosphate. Reaction R04639 (folE, XppCFBP6546P_19215), as in step 4 of module M00126.
(5) 7,8-Dihydroneopterin 3'-triphosphate => 6-Carboxy-5,6,7,8-tetrahydropterin. 7,8-Dihydroneopterin 3'-triphosphate + H2O <=> 6-Carboxy-5,6,7,8-tetrahydropterin + Acetaldehyde + Triphosphate (R09959, EC 4.1.2.50). Catalysed by 6-pyruvoyltetrahydropterin/6-carboxytetrahydropterin synthase: queD (XppCFBP6546_16260).
(6) 6-Carboxy-5,6,7,8-tetrahydropterin => 7-Carboxy-7-carbaguanine. 6-Carboxy-5,6,7,8-tetrahydropterin <=> 7-Carboxy-7-carbaguanine + Ammonia (R10002, EC 4.3.99.3). Catalysed by 7-carboxy-7-deazaguanine synthase: queE (XppCFBP6546_03305).
(7) 7-Carboxy-7-carbaguanine => 7-Cyano-7-carbaguanine. 2 ATP + Ammonia + 7-Carboxy-7-carbaguanine <=> 2 AMP + 2 Diphosphate + 7-Cyano-7-carbaguanine (R09978, EC 6.3.4.20). Catalysed by 7-cyano-7-deazaguanine synthase: queC (XppCFBP6546_03295).
(8) 7-Cyano-7-carbaguanine => 7-Aminomethyl-7-carbaguanine. 7-Aminomethyl-7-carbaguanine + 2 NADP+ <=> 7-Cyano-7-carbaguanine + 2 NADPH + 2 H+ (R07605, EC 1.7.1.13). Catalysed by 7-cyano-7-deazaguanine reductase: queF (XppCFBP6546_15185).

Molybdenum cofactor biosynthesis, GTP => molybdenum cofactor (module M00880, complete in this genome)
(1) GTP => (8S)-3',8-Cyclo-7,8-dihydroguanosine 5'-triphosphate. GTP + S-Adenosyl-L-methionine + Reduced acceptor <=> (8S)-3',8-Cyclo-7,8-dihydroguanosine 5'-triphosphate + 5'-Deoxyadenosine + L-Methionine + Acceptor (R09394, EC 4.1.99.22). Catalysed by GTP 3',8-cyclase: moaA (XppCFBP6546_06075).
(2) (8S)-3',8-Cyclo-7,8-dihydroguanosine 5'-triphosphate => Precursor Z. (8S)-3',8-Cyclo-7,8-dihydroguanosine 5'-triphosphate + H2O <=> Precursor Z + Diphosphate (R11372, EC 4.6.1.17). Catalysed by cyclic pyranopterin monophosphate synthase: moaC (XppCFBP6546_06065).
(3) Precursor Z => Molybdopterin. Precursor Z + 2 Thiocarboxy-[sulfur-carrier protein] <=> Molybdopterin + 2 Sulfur-carrier protein (R09395, EC 2.8.1.12). Catalysed by molybdopterin synthase catalytic subunit: XppCFBP6546P_06055 (XppCFBP6546_06055).
(4) Molybdopterin => Adenylated molybdopterin. ATP + Molybdopterin <=> Diphosphate + Adenylated molybdopterin (R09726, EC 2.7.7.75). Catalysed by molybdopterin adenylyltransferase: moaB (XppCFBP6546_06805).
(5) Adenylated molybdopterin => Molybdoenzyme molybdenum cofactor. Adenylated molybdopterin + Molybdate <=> Molybdoenzyme molybdenum cofactor + AMP + H2O (R09735, EC 2.10.1.1). Catalysed by molybdopterin molybdotransferase: XppCFBP6546P_02715 (XppCFBP6546_02715), XppCFBP6546P_02765 (XppCFBP6546_02765).

Further reactions
- GTP => 2,5-Diamino-6-(5-phospho-D-ribosylamino)pyrimidin-4(3H)-one. GTP + 4 H2O <=> Formate + 2,5-Diamino-6-(5-phospho-D-ribosylamino)pyrimidin-4(3H)-one + 2 Orthophosphate (R00425, EC 3.5.4.25). Catalysed by GTP cyclohydrolase II: ribA (XppCFBP6546_15425); 3,4-dihydroxy 2-butanone 4-phosphate synthase / GTP cyclohydrolase II: ribB (XppCFBP6546_07690).
- 7,8-Dihydroneopterin 3'-triphosphate => 6-Pyruvoyltetrahydropterin. 7,8-Dihydroneopterin 3'-triphosphate <=> 6-Pyruvoyltetrahydropterin + Triphosphate (R04286, EC 4.2.3.12). Catalysed by 6-pyruvoyltetrahydropterin/6-carboxytetrahydropterin synthase: queD.
- 7,8-Dihydroneopterin => 7,8-Dihydroxanthopterin. 7,8-Dihydroneopterin + Oxygen <=> 7,8-Dihydroxanthopterin + Formate + Glycolaldehyde (R11037, EC 1.13.11.81). Catalysed by 7,8-dihydroneopterin aldolase/epimerase/oxygenase: folB.
- 7,8-Dihydroneopterin <=> 7,8-Dihydromonapterin (R11073, EC 5.1.99.8). Catalysed by 7,8-dihydroneopterin aldolase/epimerase/oxygenase: folB.
- Dihydrofolate <=> Folate. Dihydrofolate + NAD+ <=> Folate + NADH + H+ (R02235, EC 1.5.1.3). Catalysed by dihydrofolate reductase: XppCFBP6546P_07215.
- Folate => Tetrahydrofolate. Tetrahydrofolate + 2 NAD+ <=> Folate + 2 NADH + 2 H+ (R00937, EC 1.5.1.3). Catalysed by dihydrofolate reductase: XppCFBP6546P_07215.
- Tetrahydrofolate <=> THF-L-glutamate. ATP + Tetrahydrofolate + L-Glutamate <=> ADP + Orthophosphate + THF-L-glutamate (R00942, EC 6.3.2.17). Catalysed by dihydrofolate synthase / folylpolyglutamate synthase: folC.
- Folate => Tetrahydrofolate. Tetrahydrofolate + 2 NADP+ <=> Folate + 2 NADPH + 2 H+ (R00940, EC 1.5.1.3). Catalysed by dihydrofolate reductase: XppCFBP6546P_07215.
- Dihydrofolate <=> Folate. Dihydrofolate + NADP+ <=> Folate + NADPH + H+ (R02236, EC 1.5.1.3). Catalysed by dihydrofolate reductase: XppCFBP6546P_07215.
- Tetrahydrobiopterin => 4a-Hydroxytetrahydrobiopterin. L-Phenylalanine + Tetrahydrobiopterin + Oxygen <=> L-Tyrosine + 4a-Hydroxytetrahydrobiopterin (R07211, EC 1.14.16.1). Catalysed by phenylalanine-4-hydroxylase: XppCFBP6546P_11060 (XppCFBP6546_11060).
- 4a-Hydroxytetrahydrobiopterin => Dihydrobiopterin. 4a-Hydroxytetrahydrobiopterin <=> Dihydrobiopterin + H2O (R04734, EC 4.2.1.96). Catalysed by 4a-hydroxytetrahydrobiopterin dehydratase: XppCFBP6546P_02130 (XppCFBP6546_02130).
- 7,8-Dihydrobiopterin => Tetrahydrobiopterin. Tetrahydrobiopterin + NADP+ <=> 7,8-Dihydrobiopterin + NADPH + H+ (R11765, EC 1.5.1.3, 1.5.1.33). Catalysed by dihydrofolate reductase: XppCFBP6546P_07215; pteridine reductase: XppCFBP6546P_08140 (XppCFBP6546_08140).
- Molybdoenzyme molybdenum cofactor => Guanylyl molybdenum cofactor. Molybdoenzyme molybdenum cofactor + GTP <=> Guanylyl molybdenum cofactor + Diphosphate (R11581, EC 2.7.7.77). Catalysed by molybdenum cofactor guanylyltransferase: XppCFBP6546P_02710 (XppCFBP6546_02710).
- Molybdoenzyme molybdenum cofactor => Cytidylyl molybdenum cofactor. Molybdoenzyme molybdenum cofactor + CTP <=> Cytidylyl molybdenum cofactor + Diphosphate (R11582, EC 2.7.7.76). Catalysed by molybdenum cofactor cytidylyltransferase: XppCFBP6546P_21420 (XppCFBP6546_21420).
- Biopterin => Tetrahydrobiopterin. Tetrahydrobiopterin + 2 NADP+ <=> Biopterin + 2 NADPH + 2 H+ (R01812, EC 1.5.1.33). Catalysed by pteridine reductase: XppCFBP6546P_08140.
- Biopterin => 7,8-Dihydrobiopterin. 7,8-Dihydrobiopterin + NADP+ <=> Biopterin + NADPH + H+ (R12644, EC 1.5.1.33). Catalysed by pteridine reductase: XppCFBP6546P_08140.
- Chorismate => 4-Amino-4-deoxychorismate. Chorismate + 2 L-Glutamine + H2O <=> 4-Amino-4-deoxychorismate + 2 L-Glutamate + Ammonia (R12939, EC 2.6.1.123). Catalysed by 4-amino-4-deoxychorismate synthase (2-amino-4-deoxychorismate-forming) component I: XppCFBP6546P_05945 (XppCFBP6546_05945).
- THF-polyglutamate <=> THF-polyglutamate. ATP + THF-polyglutamate(n) + L-Glutamate <=> ADP + Orthophosphate + THF-polyglutamate(n+1) (R04241, EC 6.3.2.17). Catalysed by dihydrofolate synthase / folylpolyglutamate synthase: folC.

Compounds on the reference map, across all species
GTP; Tetrahydrofolate; 5-Phospho-alpha-D-ribose 1-diphosphate; 4-Hydroxybenzoate; Chorismate; Glycolaldehyde; Dihydrobiopterin; Tetrahydrobiopterin; Dihydrofolate; Folate; 4-Aminobenzoate; Sepiapterin; Dihydropteroate; 5,6,7,8-Tetrahydromethanopterin; 6-(Hydroxymethyl)-7,8-dihydropterin; 2,5-Diamino-6-(5-phospho-D-ribosylamino)pyrimidin-4(3H)-one; Pyrimidodiazepine; 7,8-Dihydrobiopterin; THF-polyglutamate; 6-Pyruvoyltetrahydropterin; 6-Lactoyl-5,6,7,8-tetrahydropterin; 6-Hydroxymethyl-7,8-dihydropterin diphosphate; 7,8-Dihydroneopterin; 7,8-Dihydroneopterin 3'-triphosphate; Formamidopyrimidine nucleoside triphosphate; 2,5-Diaminopyrimidine nucleoside triphosphate; Molybdopterin; Dihydroneopterin phosphate; Neopterin; 7,8-Dihydromethanopterin; 2,5-Diamino-6-(5'-triphosphoryl-3',4'-trihydroxy-2'-oxopentyl)-amino-4-oxopyrimidine; Biopterin; THF-L-glutamate; 4-Amino-4-deoxychorismate; 4a-Hydroxytetrahydrobiopterin; 7-Cyano-7-carbaguanine; 7-Aminomethyl-7-carbaguanine; Molybdoenzyme molybdenum cofactor; Precursor Z; Tetrahydrosarcinapterin; Adenylated molybdopterin; Guanylyl molybdenum cofactor; 6-Carboxy-5,6,7,8-tetrahydropterin; 7-Carboxy-7-carbaguanine; L-threo-Tetrahydrobiopterin; 4-(beta-D-Ribofuranosyl)aniline 5'-phosphate; N-[(7,8-Dihydropterin-6-yl)methyl]-4-(beta-D-ribofuranosyl)aniline 5'-phosphate; 7,8-Dihydroneopterin 2'-phosphate; 7,8-Dihydroneopterin 2',3'-cyclic phosphate; 5,6,7,8-Tetrahydromonapterin; 7,8-Dihydromonapterin; 7,8-Dihydroxanthopterin; 7,8-Dihydromonapterin 3'-triphosphate; 4-(beta-D-Ribofuranosyl)phenol 5'-phosphate; (8S)-3',8-Cyclo-7,8-dihydroguanosine 5'-triphosphate; Cytidylyl molybdenum cofactor; Thio-molybdenum cofactor; 6-(1'-Hydroxy-2'-oxopropyl)-tetrahydropterin

Modules complete in this genome
- Tetrahydrofolate biosynthesis, GTP => THF (M00126)
- Molybdenum cofactor biosynthesis, GTP => molybdenum cofactor (M00880)
- PreQ1 biosynthesis, GTP => 7-Aminomethyl-7-deazaguanine (M00988)

Related pathways
- Purine metabolism; Benzoate degradation; Phenylalanine, tyrosine and tryptophan biosynthesis; One carbon pool by folate; Methane metabolism
